A KEGG organism pathway
Organism: Paenibacillus macerans (Prokaryotes > Bacteria > Bacilli > Paenibacillus)
Projected from a reference pathway through KEGG orthologs, so not all of it need apply to this organism.
Only part of this genome's gene assignments is listed here.

## Reaction sequence 1
Step 1: L-Serine => O-Acetyl-L-serine. L-Serine + Acetyl-CoA <=> O-Acetyl-L-serine + CoA (R00586, EC 2.3.1.30). Catalysed by serine O-acetyltransferase: cysE (LMZ02_01380).
Step 2: O-Acetyl-L-serine + Hydrogen sulfide => L-Cysteine. O-Acetyl-L-serine + Hydrogen sulfide <=> L-Cysteine + Acetate (R00897, EC 2.5.1.47). Catalysed by cysteine synthase: cysK (LMZ02_05895), cysK (LMZ02_12815).

## Further reactions
  Sulfate <=> Adenylyl sulfate. ATP + Sulfate <=> Diphosphate + Adenylyl sulfate (R00529, EC 2.7.7.4). Catalysed by sulfate adenylyltransferase: sat (LMZ02_01065).
  3'-Phosphoadenylyl sulfate => Sulfite. Thioredoxin + 3'-Phosphoadenylyl sulfate <=> Thioredoxin disulfide + Sulfite + Adenosine 3',5'-bisphosphate (R02021, EC 1.8.4.8). Catalysed by phosphoadenosine phosphosulfate reductase: LMZ02_01070.
  3'-Phosphoadenylyl sulfate => Adenylyl sulfate. 3'-Phosphoadenylyl sulfate + H2O <=> Adenylyl sulfate + Orthophosphate (R00508, EC 3.1.3.7). Catalysed by bifunctional oligoribonuclease and PAP phosphatase NrnA: LMZ02_23290.
  Thiosulfate => Sulfite. Thiosulfate + Cyanide ion <=> Sulfite + Thiocyanate (R01931, EC 2.8.1.1). Catalysed by thiosulfate/3-mercaptopyruvate sulfurtransferase: LMZ02_10700.
  L-Homoserine => O-Succinyl-L-homoserine. Succinyl-CoA + L-Homoserine <=> CoA + O-Succinyl-L-homoserine (R01777, EC 2.3.1.46). Catalysed by homoserine O-succinyltransferase/O-acetyltransferase: metA (LMZ02_14160).
  Alkanesulfonate => Sulfite. Alkanesulfonate + Reduced FMN + Oxygen <=> Aldehyde + FMN + Sulfite + H2O (R07210, EC 1.14.14.5). Catalysed by FMN reductase: ssuE (LMZ02_08995).
  Methanesulfonic acid => Sulfite. Methanesulfonic acid + Reduced FMN + Oxygen <=> FMN + Sulfite + H2O + Formaldehyde (R10206, EC 1.14.14.34, 1.14.14.5). Catalysed by FMN reductase: ssuE.

## Other genes on the map
  cysA (LMZ02_13350): sulfate ABC transporter ATP-binding protein [K02045; EC 7.3.2.3]
  cysT (LMZ02_08935): sulfate ABC transporter permease subunit CysT [K02046]
  cysW (LMZ02_08940): sulfate ABC transporter permease subunit CysW [K02047]
  LMZ02_10810: ABC transporter substrate-binding protein [K15553]
  LMZ02_16955: aliphatic sulfonate ABC transporter substrate-binding protein [K15553]
  LMZ02_16945: ABC transporter permease [K15554]
  LMZ02_06715: ABC transporter ATP-binding protein [K15555; EC 7.6.2.14]
  LMZ02_10820: ABC transporter ATP-binding protein [K15555; EC 7.6.2.14]
  LMZ02_16950: ABC transporter ATP-binding protein [K15555; EC 7.6.2.14]
  LMZ02_08930: sulfate ABC transporter substrate-binding protein [K23163]

This pathway is Sulfur metabolism - Paenibacillus macerans.
KEGG pathway pmae00920
Class: Metabolism > Energy metabolism

Sulfur is an essential element for life and the metabolism of organic sulfur compounds plays an important role in the global sulfur cycle. Sulfur occurs in various oxidation states ranging from +6 in sulfate to -2 in sulfide (H2S). Sulfate reduction can occur in both an energy consuming assimilatory pathway and an energy producing dissimilatory pathway. The assimilatory pathway, which is found in a wide range of organisms, produces reduced sulfur compounds for the biosynthesis of S-containing amino acids and does not lead to direct excretion of sulfide. In the dissimilatory pathway, which is restricted to obligatory anaerobic bacterial and archaeal lineages, sulfate (or sulfur) is the terminal electron acceptor of the respiratory chain producing large quantities of inorganic sulfide. Both pathways start from the activation of sulfate by reaction with ATP to form adenylyl sulfate (APS). In the assimilatory pathway APS is converted to 3'-phosphoadenylyl sulfate (PAPS) and then reduced to sulfite, and sulfite is further reduced to sulfide by the assimilatory sulfite reductase. In the dissimilatory pathway APS is directly reduced to sulfite, and sulfite is further reduced to sulfide by the dissimilatory sulfite reductase. The capacity for oxidation of sulfur is quite widespread among bacteria and archaea, comprising phototrophs and chemolithoautotrophs. The SOX (sulfur-oxidation) system is a well-known sulfur oxidation pathway and is found in both photosynthetic and non-photosynthetic sulfur-oxidizing bacteria. Green sulfur bacteria and purple sulfur bacteria carry out anoxygenic photosynthesis with reduced sulfur compounds such as sulfide and elemental sulfur, as well as thiosulfate (in some species with the SOX system), as the electron donor for photoautotrophic growth. In some chemolithoautotrophic sulfur oxidizers (such as Thiobacillus denitrificans), it has been suggested that dissimilatory sulfur reduction enzymes operate in the reverse direction, forming a sulfur oxidation pathway from sulfite to APS and then to sulfate.

## Modules complete in this genome
  Cysteine biosynthesis, serine => cysteine (M00021)
